A KEGG organism pathway
Organism: Cyclobacterium xiamenense (Prokaryotes > Bacteria > Bacteroidota > Cyclobacterium)
Genes are placed on KEGG's reference pathway by orthology. The organism may not use every step.
Only part of this genome's gene assignments is listed here.

[Genes]
- ABWH99_11480: cbb3-type cytochrome c oxidase N-terminal domain-containing protein [K00406]
- ABWH99_15205: cytochrome ubiquinol oxidase subunit I [K00425; EC 7.1.1.7]
- cydB (ABWH99_15200): cytochrome bd ubiquinol oxidase subunit II [K00426; EC 7.1.1.7]
- ABWH99_14855: alkaline phosphatase D family protein [K01113; EC 3.1.3.1]
- ABWH99_23465: glycoside hydrolase family 9 protein [K01179; EC 3.2.1.4]
- ABWH99_22415: glutaminase [K01425; EC 3.5.1.2]
- wecB (ABWH99_20410): UDP-N-acetylglucosamine 2-epimerase (non-hydrolysing) [K01791; EC 5.1.3.14]
- ABWH99_19045: glutamine synthetase III [K01915; EC 6.3.1.2]
- ABWH99_23370: COX15/CtaA family protein [K02259; EC 1.17.99.9]
- dnaA (ABWH99_16320): chromosomal replication initiator protein [K02313]
- rpoN (ABWH99_20375): RNA polymerase sigma-54 factor [K03092]
- ABWH99_00240: TolC family protein [K07796]
- ABWH99_02480: c-type cytochrome [K08738]
- ABWH99_03390: TRAP transporter small permease [K11689]
- ABWH99_11590: TolC family protein [K12340]

The pathway described above: Two-component system - Cyclobacterium xiamenense
KEGG pathway cxi02020
Class: Environmental Information Processing > Signal transduction
